Pathway: Inositol phosphate metabolism - Ottowia testudinis
KEGG pathway otd00562
Organism: Ottowia testudinis (Prokaryotes > Bacteria > Betaproteobacteria > Ottowia)
Projected from a reference pathway through KEGG orthologs, so not all of it need apply to this organism.
Class: Metabolism > Carbohydrate metabolism

[Reactions]
1D-myo-Inositol 3-phosphate => myo-Inositol. 1D-myo-Inositol 3-phosphate + H2O <=> myo-Inositol + Orthophosphate (R01187, EC 3.1.3.25). Catalysed by myo-inositol-1(or 4)-monophosphatase: J1M35_08770.
Inositol 1-phosphate => myo-Inositol. Inositol 1-phosphate + H2O <=> myo-Inositol + Orthophosphate (R01185, EC 3.1.3.25). Catalysed by myo-inositol-1(or 4)-monophosphatase: J1M35_08770.
3-Oxopropanoate => Acetyl-CoA. 3-Oxopropanoate + CoA + NAD+ <=> Acetyl-CoA + CO2 + NADH + H+ (R00705, EC 1.2.1.18, 1.2.1.27). Catalysed by malonate-semialdehyde dehydrogenase (acetylating) / methylmalonate-semialdehyde dehydrogenase: J1M35_01395.
3-Oxopropanoate => Acetyl-CoA. 3-Oxopropanoate + CoA + NADP+ <=> Acetyl-CoA + CO2 + NADPH + H+ (R00706, EC 1.2.1.18). Catalysed by malonate-semialdehyde dehydrogenase (acetylating) / methylmalonate-semialdehyde dehydrogenase: J1M35_01395.
Glycerone phosphate => D-Glyceraldehyde 3-phosphate. D-Glyceraldehyde 3-phosphate <=> Glycerone phosphate (R01015, EC 5.3.1.1). Catalysed by triosephosphate isomerase (TIM): J1M35_07960.
myo-Inositol 4-phosphate => myo-Inositol. myo-Inositol 4-phosphate + H2O <=> myo-Inositol + Orthophosphate (R01186, EC 3.1.3.25). Catalysed by myo-inositol-1(or 4)-monophosphatase: J1M35_08770.
